A KEGG organism pathway
Organism: Empedobacter brevis (Prokaryotes > Bacteria > Bacteroidota > Empedobacter)
The steps and any description are KEGG's general ones. This genome's genes are matched to them by orthology.

Genes:
F0358_08230: D-alanine--D-alanine ligase [K01921; EC 6.3.2.4]
F0358_04455: bifunctional UDP-N-acetylmuramoyl-tripeptide:D-alanyl-D-alanine ligase/alanine racemase [K01798; EC 5.1.1.1, 6.3.2.10]
F0358_12080: UDP-N-acetylmuramoyl-tripeptide--D-alanyl-D-alanine ligase [K01929; EC 6.3.2.10]
F0358_07520: phospho-N-acetylmuramoyl-pentapeptide-transferase [K01000; EC 2.7.8.13]
murG (F0358_07535): undecaprenyldiphospho-muramoylpentapeptide beta-N-acetylglucosaminyltransferase [K02563; EC 2.4.1.227]

Name of this pathway: Vancomycin resistance - Empedobacter brevis
KEGG pathway ebv01502
Class: Human Diseases > Drug resistance: antimicrobial
